ABC transporters - Coxiella mudrowiae
KEGG pathway cey02010
Organism: Coxiella mudrowiae (Prokaryotes > Bacteria > other Gammaproteobacteria > Coxiella)
The steps and any description are KEGG's general ones. This genome's genes are matched to them by orthology.
Class: Environmental Information Processing > Membrane transport

The ATP-binding cassette (ABC) transporters form one of the largest known protein families, and are widespread in bacteria, archaea, and eukaryotes. They couple ATP hydrolysis to active transport of a wide variety of substrates such as ions, sugars, lipids, sterols, peptides, proteins, and drugs. The structure of a prokaryotic ABC transporter usually consists of three components; typically two integral membrane proteins each having six transmembrane segments, two peripheral proteins that bind and hydrolyze ATP, and a periplasmic (or lipoprotein) substrate-binding protein. Many of the genes for the three components form operons as in fact observed in many bacterial and archaeal genomes. On the other hand, in a typical eukaryotic ABC transporter, the membrane spanning protein and the ATP-binding protein are fused, forming a multi-domain protein with the membrane-spanning domain (MSD) and the nucleotide-binding domain (NBD).

[Interactions and regulation (reference wiring, genes placed by orthology)]
  Lipopolysaccharide is linked to CleRT_04640 [wzt] (relation type not given).
  Lipoprotein is linked to the complex of lolD + lolC (relation type not given).
  Lipopolysaccharide is linked to the complex of CleRT_05050 [lptB]/CleRT_06490 [lptB] + CleRT_10850 [lptG] + CleRT_10860 [lptF] (relation type not given).
  Phospholipid is linked to the complex of CleRT_05100 [mlaF]/CleRT_06540 [mlaF] + CleRT_05110 [mlaE]/CleRT_06550 [mlaE] + CleRT_05130 [mlaC]/CleRT_06570 [mlaC] + CleRT_05120 [mlaD]/CleRT_06560 [mlaD] + CleRT_05140 [mlaB]/CleRT_06580 [mlaB] (relation type not given).

[Genes]
  CleRT_05130: ABC transporter maintaining OM lipid asymmetry, periplasmic binding protein MlaC [K07323]
  CleRT_06570: ABC transporter maintaining OM lipid asymmetry, periplasmic binding protein MlaC [K07323]
  CleRT_05120: ABC transporter maintaining OM lipid asymmetry, anchored periplasmic binding protein MlaD [K02067]
  CleRT_06560: ABC transporter maintaining OM lipid asymmetry, anchored periplasmic binding protein MlaD [K02067]
  CleRT_05110: ABC transporter maintaining OM lipid asymmetry, inner membrane permease protein MlaE [K02066]
  CleRT_06550: ABC transporter maintaining OM lipid asymmetry, inner membrane permease MlaE [K02066]
  CleRT_05140: Putative STAS domain protein MlaB [K07122]
  CleRT_06580: hypothetical protein [K07122]
  CleRT_05100: ABC transporter maintaining OM lipid asymmetry, ATP-binding protein MlaF [K02065]
  CleRT_06540: ABC transporter maintaining OM lipid asymmetry, ATP-binding protein MlaF [K02065]
  CleRT_04640: sugar ABC transporter ATP-binding protein [K09691; EC 7.5.2.14]
  lolC (CleRT_09890): Lipoprotein releasing system transmembrane protein [K09808]
  lolD (CleRT_09880): Lipoprotein releasing system ATP-binding protein [K09810; EC 7.6.2.-]
  CleRT_10860: Putative permease [K07091]
  CleRT_10850: putative membrane spanning protein [K11720]
  CleRT_05050: LPS ABC transporter ATP-binding protein [K06861; EC 7.5.2.5]
  CleRT_06490: LPS ABC transporter ATP-binding protein [K06861; EC 7.5.2.5]
  msbA (CleRT_10530): Phospholipid-lipopolysaccharide ABC transporter [K11085; EC 7.5.2.6]
